AGORA2 Prevotella multiformis DSM 16608: Fatty acid synthesis
Organism: Prevotella multiformis DSM 16608
92 reactions and 8 genes.
Reactions are grouped by the subsystem they have in other AGORA2 strains.

reaction | equation | compartment | EC | gene rule | PMID
enoyl-[acyl-carrier-protein] reductase (NADH) (n-C10:0) | proton + Nicotinamide adenine dinucleotide - reduced + trans-Dec-2-enoyl-[acyl-carrier protein] -> Decanoyl-ACP (n-C10:0ACP) + Nicotinamide adenine dinucleotide | cytoplasm | 1.3.1.9 | HMPREF9141_RS06840 | -
3-oxoacyl-[acyl-carrier-protein] synthase (n-C12:0) | Decanoyl-ACP (n-C10:0ACP) + proton + Malonyl-[acyl-carrier protein] -> 3-Oxododecanoyl-[acyl-carrier protein] + acyl carrier protein + Carbon dioxide | cytoplasm | 2.3.1.41 | HMPREF9141_RS07695 and HMPREF9141_RS06095 | -
3-oxoacyl-[acyl-carrier-protein] reductase (n-C12:0) | 3-Oxododecanoyl-[acyl-carrier protein] + proton + Nicotinamide adenine dinucleotide phosphate - reduced <-> (R)-3-Hydroxydodecanoyl-[acyl-carrier protein] + Nicotinamide adenine dinucleotide phosphate | cytoplasm | 1.1.1.100 | HMPREF9141_RS00455 or HMPREF9141_RS01815 | -
Fatty-acyl-ACP synthase (n-C14:0ACP), reversed | acyl carrier protein + Carbon dioxide + Water + Myristoyl-ACP (n-C14:0ACP) + 2 Nicotinamide adenine dinucleotide phosphate -> Dodecanoyl-ACP (n-C12:0ACP) + 3 proton + Malonyl-[acyl-carrier protein] + 2 Nicotinamide adenine dinucleotide phosphate - reduced | cytoplasm | - | - | -
3-oxoacyl-[acyl-carrier-protein] synthase (n-C14:0) | Dodecanoyl-ACP (n-C12:0ACP) + proton + Malonyl-[acyl-carrier protein] -> 3-Oxotetradecanoyl-[acyl-carrier protein] + acyl carrier protein + Carbon dioxide | cytoplasm | 2.3.1.41 | HMPREF9141_RS06095 and HMPREF9141_RS07695 | -
3-oxoacyl-[acyl-carrier-protein] reductase (n-C14:0) | 3-Oxotetradecanoyl-[acyl-carrier protein] + proton + Nicotinamide adenine dinucleotide phosphate - reduced <-> (R)-3-Hydroxytetradecanoyl-[acyl-carrier protein] + Nicotinamide adenine dinucleotide phosphate | cytoplasm | 1.1.1.100 | HMPREF9141_RS01815 or HMPREF9141_RS00455 | -
3-oxoacyl-[acyl-carrier-protein] synthase (n-C10:0) | proton + Malonyl-[acyl-carrier protein] + Octanoyl-ACP (n-C8:0ACP) -> 3-Oxodecanoyl-[acyl-carrier protein] + acyl carrier protein + Carbon dioxide | cytoplasm | 2.3.1.41 | HMPREF9141_RS07695 and HMPREF9141_RS06095 | -
3-oxoacyl-[acyl-carrier-protein] reductase (n-C10:0) | 3-Oxodecanoyl-[acyl-carrier protein] + proton + Nicotinamide adenine dinucleotide phosphate - reduced <-> (R)-3-Hydroxydecanoyl-[acyl-carrier protein] + Nicotinamide adenine dinucleotide phosphate | cytoplasm | 1.1.1.100 | HMPREF9141_RS00455 or HMPREF9141_RS01815 | -
10-methyl-undecanoyl-ACPmalonyl-[acyl-carrier-protein] C-acyltransferase (decarboxylating) | 10-methyl-undecanoyl-ACP + proton + Malonyl-[acyl-carrier protein] -> 12-methyl-3-oxo-tridecanoyl-ACP + acyl carrier protein + Carbon dioxide | cytoplasm | 2.3.1.41 | HMPREF9141_RS07695 and HMPREF9141_RS06095 | -
12-methyl-3-oxo-tridecanoyl-ACPNADP+ oxidoreductase | 12-methyl-3-oxo-tridecanoyl-ACP + proton + Nicotinamide adenine dinucleotide phosphate - reduced <-> 12-methyl-3-hydroxy-tridecanoyl-ACP + Nicotinamide adenine dinucleotide phosphate | cytoplasm | 1.1.1.100 | HMPREF9141_RS01815 or HMPREF9141_RS00455 | -
10-methyl-dodecanoyl-ACPmalonyl-[acyl-carrier-protein] C-acyltransferase (decarboxylating) | 10-methyl-dodecanoyl-ACP + proton + Malonyl-[acyl-carrier protein] -> 12-methyl-3-oxo-tetra-decanoyl-ACP + acyl carrier protein + Carbon dioxide | cytoplasm | 2.3.1.41 | HMPREF9141_RS07695 and HMPREF9141_RS06095 | -
12-methyl-3-oxo-tetra-decanoyl-ACPNADP+ oxidoreductase | 12-methyl-3-oxo-tetra-decanoyl-ACP + proton + Nicotinamide adenine dinucleotide phosphate - reduced <-> 12-methyl-3-hydroxy-tetra-decanoyl-ACP + Nicotinamide adenine dinucleotide phosphate | cytoplasm | 1.1.1.100 | HMPREF9141_RS01815 or HMPREF9141_RS00455 | -
11-methyl-dodecanoyl-ACPmalonyl-[acyl-carrier-protein] C-acyltransferase (decarboxylating) | 11-methyl-dodecanoyl-ACP + proton + Malonyl-[acyl-carrier protein] -> 13-methyl-3-oxo-tetra-decanoyl-ACP + acyl carrier protein + Carbon dioxide | cytoplasm | 2.3.1.41 | HMPREF9141_RS06095 and HMPREF9141_RS07695 | -
13-methyl-3-oxo-tetra-decanoyl-ACPNADP+ oxidoreductase | 13-methyl-3-oxo-tetra-decanoyl-ACP + proton + Nicotinamide adenine dinucleotide phosphate - reduced <-> 13-methyl-3-hydroxy-tetra-decanoyl-ACP + Nicotinamide adenine dinucleotide phosphate | cytoplasm | 1.1.1.100 | HMPREF9141_RS01815 or HMPREF9141_RS00455 | -
12-methyl-tridecanoyl-ACPmalonyl-[acyl-carrier-protein] C-acyltransferase (decarboxylating) | 12-methyl-tridecanoyl-ACP + proton + Malonyl-[acyl-carrier protein] -> 14-methyl-3-oxo-pentadecanoyl-ACP + acyl carrier protein + Carbon dioxide | cytoplasm | 2.3.1.41 | HMPREF9141_RS06095 and HMPREF9141_RS07695 | -
14-methyl-3-oxo-pentadecanoyl-ACPNADP+ oxidoreductase | 14-methyl-3-oxo-pentadecanoyl-ACP + proton + Nicotinamide adenine dinucleotide phosphate - reduced <-> 14-methyl-3-hydroxy-pentadecanoyl-ACP + Nicotinamide adenine dinucleotide phosphate | cytoplasm | 1.1.1.100 | HMPREF9141_RS00455 or HMPREF9141_RS01815 | -
12-methyl-tetra-decanoyl-ACPmalonyl-[acyl-carrier-protein] C-acyltransferase (decarboxylating) | 12-methyl-tetra-decanoyl-ACP + proton + Malonyl-[acyl-carrier protein] -> 14-methyl-3-oxo-hexa-decanoyl-ACP + acyl carrier protein + Carbon dioxide | cytoplasm | 2.3.1.41 | HMPREF9141_RS06095 and HMPREF9141_RS07695 | -
14-methyl-3-oxo-hexa-decanoyl-ACPNADP+ oxidoreductase | 14-methyl-3-oxo-hexa-decanoyl-ACP + proton + Nicotinamide adenine dinucleotide phosphate - reduced <-> 14-methyl-3-hydroxy-hexa-decanoyl-ACP + Nicotinamide adenine dinucleotide phosphate | cytoplasm | 1.1.1.100 | HMPREF9141_RS00455 or HMPREF9141_RS01815 | -
13-methyl-tetra-decanoyl-ACPmalonyl-[acyl-carrier-protein] C-acyltransferase (decarboxylating) | 13-methyl-tetra-decanoyl-ACP + proton + Malonyl-[acyl-carrier protein] -> 15-methyl-3-oxo-hexa-decanoyl-ACP + acyl carrier protein + Carbon dioxide | cytoplasm | 2.3.1.41 | HMPREF9141_RS07695 and HMPREF9141_RS06095 | -
15-methyl-3-oxo-hexa-decanoyl-ACPNADP+ oxidoreductase | 15-methyl-3-oxo-hexa-decanoyl-ACP + proton + Nicotinamide adenine dinucleotide phosphate - reduced <-> 15-methyl-3-hydroxy-hexa-decanoyl-ACP + Nicotinamide adenine dinucleotide phosphate | cytoplasm | 1.1.1.100 | HMPREF9141_RS00455 or HMPREF9141_RS01815 | -
3-oxoacyl-[acyl-carrier-protein] synthase (n-C16:0) | proton + Malonyl-[acyl-carrier protein] + Myristoyl-ACP (n-C14:0ACP) -> 3-Oxohexadecanoyl-[acyl-carrier protein] + acyl carrier protein + Carbon dioxide | cytoplasm | 2.3.1.41 | HMPREF9141_RS07695 and HMPREF9141_RS06095 | -
3-oxoacyl-[acyl-carrier-protein] reductase (n-C16:0) | 3-Oxohexadecanoyl-[acyl-carrier protein] + proton + Nicotinamide adenine dinucleotide phosphate - reduced <-> R-3-hydroxypalmitoyl-[acyl-carrier protein] + Nicotinamide adenine dinucleotide phosphate | cytoplasm | 1.1.1.100 | HMPREF9141_RS01815 or HMPREF9141_RS00455 | -
3-oxoacyl-[acyl-carrier-protein] synthase (n-C18:0) | proton + Malonyl-[acyl-carrier protein] + Palmitoyl-ACP (n-C16:0ACP) -> 3-Oxooctadecanoyl-[acyl-carrier protein] + acyl carrier protein + Carbon dioxide | cytoplasm | 2.3.1.41 | HMPREF9141_RS06095 and HMPREF9141_RS07695 | -
3-oxoacyl-[acyl-carrier-protein] reductase (n-C18:0) | 3-Oxooctadecanoyl-[acyl-carrier protein] + proton + Nicotinamide adenine dinucleotide phosphate - reduced <-> (R)-3-Hydroxyoctadecanoyl-[acyl-carrier protein] + Nicotinamide adenine dinucleotide phosphate | cytoplasm | 1.1.1.100 | HMPREF9141_RS01815 or HMPREF9141_RS00455 | -
2-methylpropionyl-ACPmalonyl-[acyl-carrier-protein] C-acyltransferase (decarboxylating) | 2-methylpropionyl-ACP,isobutyryl-ACP + proton + Malonyl-[acyl-carrier protein] -> 4-methyl-3-oxo-pentanoyl-ACP + acyl carrier protein + Carbon dioxide | cytoplasm | 2.3.1.41 | HMPREF9141_RS07695 and HMPREF9141_RS06095 | -
4-methyl-3-oxo-pentanoyl-ACPNADP+ oxidoreductase | 4-methyl-3-oxo-pentanoyl-ACP + proton + Nicotinamide adenine dinucleotide phosphate - reduced <-> 4-methyl-3-hydroxy-pentanoyl-ACP + Nicotinamide adenine dinucleotide phosphate | cytoplasm | 1.1.1.100 | HMPREF9141_RS00455 or HMPREF9141_RS01815 | -
3-methylbutanoyl-ACPmalonyl-[acyl-carrier-protein] C-acyltransferase (decarboxylating) | 3-methylbutanoyl-ACP,isovaleryl-ACP + proton + Malonyl-[acyl-carrier protein] -> 5-methyl-3-oxo-hexanoyl-ACP + acyl carrier protein + Carbon dioxide | cytoplasm | 2.3.1.41 | HMPREF9141_RS06095 and HMPREF9141_RS07695 | -
5-methyl-3-oxo-hexanoyl-ACPNADP+ oxidoreductase | 5-methyl-3-oxo-hexanoyl-ACP + proton + Nicotinamide adenine dinucleotide phosphate - reduced <-> 5-methyl-3-hydroxy-hexanoyl-ACP + Nicotinamide adenine dinucleotide phosphate | cytoplasm | 1.1.1.100 | HMPREF9141_RS01815 or HMPREF9141_RS00455 | -
4-methyl-3-oxo-hexanoyl-ACPmalonyl-[acyl-carrier-protein] C-acyltransferase (decarboxylating) | 2-methylbutanoyl-ACP,2-methylbutyryl-ACP + proton + Malonyl-[acyl-carrier protein] -> 4-methyl-3-oxo-hexanoyl-ACP + acyl carrier protein + Carbon dioxide | cytoplasm | 2.3.1.41 | HMPREF9141_RS06095 and HMPREF9141_RS07695 | -
4-methyl-3-oxo-hexanoyl-ACPNADP+ oxidoreductase | 4-methyl-3-oxo-hexanoyl-ACP + proton + Nicotinamide adenine dinucleotide phosphate - reduced <-> 4-methyl-3-hydroxy-hexanoyl-ACP + Nicotinamide adenine dinucleotide phosphate | cytoplasm | 1.1.1.100 | HMPREF9141_RS00455 or HMPREF9141_RS01815 | -
4-methyl-pentanoyl-ACPmalonyl-[acyl-carrier-protein] C-acyltransferase (decarboxylating) | 4-methyl-pentanoyl-ACP + proton + Malonyl-[acyl-carrier protein] -> 6-methyl-3-oxo-heptanoyl-ACP + acyl carrier protein + Carbon dioxide | cytoplasm | 2.3.1.41 | HMPREF9141_RS06095 and HMPREF9141_RS07695 | -
6-methyl-3-oxo-heptanoyl-ACPNADP+ oxidoreductase | 6-methyl-3-oxo-heptanoyl-ACP + proton + Nicotinamide adenine dinucleotide phosphate - reduced <-> 6-methyl-3-hydroxy-heptanoyl-ACP + Nicotinamide adenine dinucleotide phosphate | cytoplasm | 1.1.1.100 | HMPREF9141_RS00455 or HMPREF9141_RS01815 | -
4-methyl-hexanoyl-ACPmalonyl-[acyl-carrier-protein] C-acyltransferase (decarboxylating) | 4-methyl-hexanoyl-ACP + proton + Malonyl-[acyl-carrier protein] -> 6-methyl-3-oxo-octanoyl-ACP + acyl carrier protein + Carbon dioxide | cytoplasm | 2.3.1.41 | HMPREF9141_RS07695 and HMPREF9141_RS06095 | -
6-methyl-3-oxo-octanoyl-ACPNADP+ oxidoreductase | 6-methyl-3-oxo-octanoyl-ACP + proton + Nicotinamide adenine dinucleotide phosphate - reduced <-> 6-methyl-3-hydroxy-octanoyl-ACP + Nicotinamide adenine dinucleotide phosphate | cytoplasm | 1.1.1.100 | HMPREF9141_RS00455 or HMPREF9141_RS01815 | -
5-methyl-hexanoyl-ACPmalonyl-[acyl-carrier-protein] C-acyltransferase (decarboxylating) | 5-methyl-hexanoyl-ACP + proton + Malonyl-[acyl-carrier protein] -> 7-methyl-3-oxo-octanoyl-ACP + acyl carrier protein + Carbon dioxide | cytoplasm | 2.3.1.41 | HMPREF9141_RS06095 and HMPREF9141_RS07695 | -
7-methyl-3-oxo-octanoyl-ACPNADP+ oxidoreductase | 7-methyl-3-oxo-octanoyl-ACP + proton + Nicotinamide adenine dinucleotide phosphate - reduced <-> 7-methyl-3-hydroxy-octanoyl-ACP + Nicotinamide adenine dinucleotide phosphate | cytoplasm | 1.1.1.100 | HMPREF9141_RS01815 or HMPREF9141_RS00455 | -
3-oxoacyl-[acyl-carrier-protein] synthase (n-C6:0) | Butyryl-ACP (n-C4:0ACP) + proton + Malonyl-[acyl-carrier protein] -> 3-Oxohexanoyl-[acyl-carrier protein] + acyl carrier protein + Carbon dioxide | cytoplasm | 2.3.1.41 | HMPREF9141_RS07695 and HMPREF9141_RS06095 | -
3-oxoacyl-[acyl-carrier-protein] reductase (n-C6:0) | 3-Oxohexanoyl-[acyl-carrier protein] + proton + Nicotinamide adenine dinucleotide phosphate - reduced <-> (R)-3-Hydroxyhexanoyl-[acyl-carrier protein] + Nicotinamide adenine dinucleotide phosphate | cytoplasm | 1.1.1.100 | HMPREF9141_RS00455 or HMPREF9141_RS01815 | -
6-methyl-heptanoyl-ACPmalonyl-[acyl-carrier-protein] C-acyltransferase (decarboxylating) | 6-methyl-heptanoyl-ACP + proton + Malonyl-[acyl-carrier protein] -> 8-methyl-3-oxo-nonanoyl-ACP + acyl carrier protein + Carbon dioxide | cytoplasm | 2.3.1.41 | HMPREF9141_RS07695 and HMPREF9141_RS06095 | -
8-methyl-3-oxo-nonanoyl-ACPNADP+ oxidoreductase | 8-methyl-3-oxo-nonanoyl-ACP + proton + Nicotinamide adenine dinucleotide phosphate - reduced <-> 8-methyl-3-hydroxy-nonanoyl-ACP + Nicotinamide adenine dinucleotide phosphate | cytoplasm | 1.1.1.100 | HMPREF9141_RS01815 or HMPREF9141_RS00455 | -
6-methyl-octanoyl-ACPmalonyl-[acyl-carrier-protein] C-acyltransferase (decarboxylating) | 6-methyl-octanoyl-ACP + proton + Malonyl-[acyl-carrier protein] -> 8-methyl-3-oxo-decanoyl-ACP + acyl carrier protein + Carbon dioxide | cytoplasm | 2.3.1.41 | HMPREF9141_RS07695 and HMPREF9141_RS06095 | -
8-methyl-3-oxo-decanoyl-ACPNADP+ oxidoreductase | 8-methyl-3-oxo-decanoyl-ACP + proton + Nicotinamide adenine dinucleotide phosphate - reduced <-> 8-methyl-3-hydroxy-decanoyl-ACP + Nicotinamide adenine dinucleotide phosphate | cytoplasm | 1.1.1.100 | HMPREF9141_RS01815 or HMPREF9141_RS00455 | -
7-methyl-octanoyl-ACPmalonyl-[acyl-carrier-protein] C-acyltransferase (decarboxylating) | 7-methyl-octanoyl-ACP + proton + Malonyl-[acyl-carrier protein] -> 9-methyl-3-oxo-decanoyl-ACP + acyl carrier protein + Carbon dioxide | cytoplasm | 2.3.1.41 | HMPREF9141_RS07695 and HMPREF9141_RS06095 | -
9-methyl-3-oxo-decanoyl-ACPNADP+ oxidoreductase | 9-methyl-3-oxo-decanoyl-ACP + proton + Nicotinamide adenine dinucleotide phosphate - reduced <-> 9-methyl-3-hydroxy-decanoyl-ACP + Nicotinamide adenine dinucleotide phosphate | cytoplasm | 1.1.1.100 | HMPREF9141_RS01815 or HMPREF9141_RS00455 | -
3-oxoacyl-[acyl-carrier-protein] synthase (n-C8:0) | proton + Hexanoyl-ACP (n-C6:0ACP) + Malonyl-[acyl-carrier protein] -> 3-Oxooctanoyl-[acyl-carrier protein] + acyl carrier protein + Carbon dioxide | cytoplasm | 2.3.1.41 | HMPREF9141_RS07695 and HMPREF9141_RS06095 | -
3-oxoacyl-[acyl-carrier-protein] reductase (n-C8:0) | 3-Oxooctanoyl-[acyl-carrier protein] + proton + Nicotinamide adenine dinucleotide phosphate - reduced <-> (R)-3-Hydroxyoctanoyl-[acyl-carrier protein] + Nicotinamide adenine dinucleotide phosphate | cytoplasm | 1.1.1.100 | HMPREF9141_RS01815 or HMPREF9141_RS00455 | -
8-methyl-decanoyl-ACPmalonyl-[acyl-carrier-protein] C-acyltransferase (decarboxylating) | 8-methyl-decanoyl-ACP + proton + Malonyl-[acyl-carrier protein] -> 10-methyl-3-oxo-dodecanoyl-ACP + acyl carrier protein + Carbon dioxide | cytoplasm | 2.3.1.41 | HMPREF9141_RS07695 and HMPREF9141_RS06095 | -
10-methyl-3-oxo-dodecanoyl-ACPNADP+ oxidoreductase | 10-methyl-3-oxo-dodecanoyl-ACP + proton + Nicotinamide adenine dinucleotide phosphate - reduced <-> 10-methyl-3-hydroxy-dodecanoyl-ACP + Nicotinamide adenine dinucleotide phosphate | cytoplasm | 1.1.1.100 | HMPREF9141_RS01815 or HMPREF9141_RS00455 | -
8-methyl-nonanoyl-ACPmalonyl-[acyl-carrier-protein] C-acyltransferase (decarboxylating) | 8-methyl-nonanoyl-ACP + proton + Malonyl-[acyl-carrier protein] -> 10-methyl-3-oxo-undecanoyl-ACP + acyl carrier protein + Carbon dioxide | cytoplasm | 2.3.1.41 | HMPREF9141_RS06095 and HMPREF9141_RS07695 | -
10-methyl-3-oxo-undecanoyl-ACPNADP+ oxidoreductase | 10-methyl-3-oxo-undecanoyl-ACP + proton + Nicotinamide adenine dinucleotide phosphate - reduced <-> 10-methyl-3-hydroxy-undecanoyl-ACP + Nicotinamide adenine dinucleotide phosphate | cytoplasm | 1.1.1.100 | HMPREF9141_RS01815 or HMPREF9141_RS00455 | -
9-methyl-decanoyl-ACPmalonyl-[acyl-carrier-protein] C-acyltransferase (decarboxylating) | 9-methyl-decanoyl-ACP + proton + Malonyl-[acyl-carrier protein] -> 11-methyl-3-oxo-dodecanoyl-ACP + acyl carrier protein + Carbon dioxide | cytoplasm | 2.3.1.41 | HMPREF9141_RS07695 and HMPREF9141_RS06095 | -
11-methyl-3-oxo-dodecanoyl-ACPNADP+ oxidoreductase | 11-methyl-3-oxo-dodecanoyl-ACP + proton + Nicotinamide adenine dinucleotide phosphate - reduced <-> 11-methyl-3-hydroxy-dodecanoyl-ACP + Nicotinamide adenine dinucleotide phosphate | cytoplasm | 1.1.1.100 | HMPREF9141_RS01815 or HMPREF9141_RS00455 | -
beta-ketoacyl-ACP synthase | Acetyl-ACP + proton + Malonyl-[acyl-carrier protein] -> acyl carrier protein + Acetoacetyl-ACP + Carbon dioxide | cytoplasm | 2.3.1.41 | HMPREF9141_RS06095 and HMPREF9141_RS07695 | -
3-oxoacyl-[acyl-carrier-protein] reductase (n-C4:0) | Acetoacetyl-ACP + proton + Nicotinamide adenine dinucleotide phosphate - reduced <-> (3R)-3-Hydroxyacyl-[acyl-carrier protein] + Nicotinamide adenine dinucleotide phosphate | cytoplasm | 1.1.1.100 | HMPREF9141_RS00455 or HMPREF9141_RS01815 | -
10-methyl-trans-undec-2-enoyl-ACPNAD+ oxidoreductase (A-specific) | 10-methyl-trans-undec-2-enoyl-ACP + proton + Nicotinamide adenine dinucleotide - reduced -> 10-methyl-undecanoyl-ACP + Nicotinamide adenine dinucleotide | cytoplasm | 1.3.1.9 | HMPREF9141_RS06840 | -
10-methyl-trans-dodec-2-enoyl-ACPNAD+ oxidoreductase (A-specific) | 10-methyl-trans-dodec-2-enoyl-ACP + proton + Nicotinamide adenine dinucleotide - reduced -> 10-methyl-dodecanoyl-ACP + Nicotinamide adenine dinucleotide | cytoplasm | 1.3.1.9 | HMPREF9141_RS06840 | -
11-methyl-trans-dodec-2-enoyl-ACPNAD+ oxidoreductase (A-specific) | 11-methyl-trans-dodec-2-enoyl-ACP + proton + Nicotinamide adenine dinucleotide - reduced -> 11-methyl-dodecanoyl-ACP + Nicotinamide adenine dinucleotide | cytoplasm | 1.3.1.9 | HMPREF9141_RS06840 | -
enoyl-[acyl-carrier-protein] reductase (NADH) (n-C12:0) | proton + Nicotinamide adenine dinucleotide - reduced + trans-Dodec-2-enoyl-[acyl-carrier protein] -> Dodecanoyl-ACP (n-C12:0ACP) + Nicotinamide adenine dinucleotide | cytoplasm | 1.3.1.9 | HMPREF9141_RS06840 | -
12-methyl-trans-tridec-2-enoyl-ACPNAD+ oxidoreductase (A-specific) | 12-methyl-trans-tridec-2-enoyl-ACP + proton + Nicotinamide adenine dinucleotide - reduced -> 12-methyl-tridecanoyl-ACP + Nicotinamide adenine dinucleotide | cytoplasm | 1.3.1.9 | HMPREF9141_RS06840 | -
12-methyl-trans-tetra-dec-2-enoyl-ACPNAD+ oxidoreductase (A-specific) | 12-methyl-trans-tetra-dec-2-enoyl-ACP + proton + Nicotinamide adenine dinucleotide - reduced -> 12-methyl-tetra-decanoyl-ACP + Nicotinamide adenine dinucleotide | cytoplasm | 1.3.1.9 | HMPREF9141_RS06840 | -
13-methyl-trans-tetra-dec-2-enoyl-ACPNAD+ oxidoreductase (A-specific) | 13-methyl-trans-tetra-dec-2-enoyl-ACP + proton + Nicotinamide adenine dinucleotide - reduced -> 13-methyl-tetra-decanoyl-ACP + Nicotinamide adenine dinucleotide | cytoplasm | 1.3.1.9 | HMPREF9141_RS06840 | -
enoyl-[acyl-carrier-protein] reductase (NADH) (n-C14:0) | proton + Nicotinamide adenine dinucleotide - reduced + trans-Tetradec-2-enoyl-[acyl-carrier protein] -> Myristoyl-ACP (n-C14:0ACP) + Nicotinamide adenine dinucleotide | cytoplasm | 1.3.1.9 | HMPREF9141_RS06840 | -
14-methyl-trans-pentadec-2-enoyl-ACPNAD+ oxidoreductase (A-specific) | 14-methyl-trans-pentadec-2-enoyl-ACP + proton + Nicotinamide adenine dinucleotide - reduced -> 14-methyl-pentadecanoyl-ACP + Nicotinamide adenine dinucleotide | cytoplasm | 1.3.1.9 | HMPREF9141_RS06840 | -
14-methyl-trans-hexa-dec-2-enoyl-ACPNAD+ oxidoreductase (A-specific) | 14-methyl-trans-hexa-dec-2-enoyl-ACP + proton + Nicotinamide adenine dinucleotide - reduced -> 14-methyl-hexa-decanoyl-ACP + Nicotinamide adenine dinucleotide | cytoplasm | 1.3.1.9 | HMPREF9141_RS06840 | -
15-methyl-trans-hexa-dec-2-enoyl-ACPNAD+ oxidoreductase (A-specific) | 15-methyl-trans-hexa-dec-2-enoyl-ACP + proton + Nicotinamide adenine dinucleotide - reduced -> 15-methyl-hexa-decanoyl-ACP + Nicotinamide adenine dinucleotide | cytoplasm | 1.3.1.9 | HMPREF9141_RS06840 | -
enoyl-[acyl-carrier-protein] reductase (NADH) (n-C16:0) | proton + Nicotinamide adenine dinucleotide - reduced + trans-Hexadec-2-enoyl-[acyl-carrier protein] -> Nicotinamide adenine dinucleotide + Palmitoyl-ACP (n-C16:0ACP) | cytoplasm | 1.3.1.9 | HMPREF9141_RS06840 | -
enoyl-[acyl-carrier-protein] reductase (NADH) (n-C18:0) | proton + Nicotinamide adenine dinucleotide - reduced + trans-octadec-2-enoyl-[acyl-carrier protein] -> Nicotinamide adenine dinucleotide + Octadecanoyl-ACP (n-C18:0ACP) | cytoplasm | 1.3.1.9 | HMPREF9141_RS06840 | -
enoyl-[acyl-carrier-protein] reductase (NADH) (n-C4:0) | But-2-enoyl-[acyl-carrier protein] + proton + Nicotinamide adenine dinucleotide - reduced -> Butyryl-ACP (n-C4:0ACP) + Nicotinamide adenine dinucleotide | cytoplasm | 1.3.1.9 | HMPREF9141_RS06840 | -
4-methyl-trans-pent-2-enoyl-ACPNAD+ oxidoreductase (A-specific) | 4-methyl-trans-pent-2-enoyl-ACP + proton + Nicotinamide adenine dinucleotide - reduced -> 4-methyl-pentanoyl-ACP + Nicotinamide adenine dinucleotide | cytoplasm | 1.3.1.9 | HMPREF9141_RS06840 | -
4-methyl-trans-hex-2-enoyl-ACPNAD+ oxidoreductase (A-specific) | 4-methyl-trans-hex-2-enoyl-ACP + proton + Nicotinamide adenine dinucleotide - reduced -> 4-methyl-hexanoyl-ACP + Nicotinamide adenine dinucleotide | cytoplasm | 1.3.1.9 | HMPREF9141_RS06840 | -
5-methyl-trans-hex-2-enoyl-ACPNAD+ oxidoreductase (A-specific) | 5-methyl-trans-hex-2-enoyl-ACP + proton + Nicotinamide adenine dinucleotide - reduced -> 5-methyl-hexanoyl-ACP + Nicotinamide adenine dinucleotide | cytoplasm | 1.3.1.9 | HMPREF9141_RS06840 | -
enoyl-[acyl-carrier-protein] reductase (NADH) (n-C6:0) | proton + Nicotinamide adenine dinucleotide - reduced + trans-Hex-2-enoyl-[acyl-carrier protein] -> Hexanoyl-ACP (n-C6:0ACP) + Nicotinamide adenine dinucleotide | cytoplasm | 1.3.1.9 | HMPREF9141_RS06840 | -
6-methyl-trans-hept-2-enoyl-ACPNAD+ oxidoreductase (A-specific) | 6-methyl-trans-hept-2-enoyl-ACP + proton + Nicotinamide adenine dinucleotide - reduced -> 6-methyl-heptanoyl-ACP + Nicotinamide adenine dinucleotide | cytoplasm | 1.3.1.9 | HMPREF9141_RS06840 | -
6-methyl-trans-oct-2-enoyl-ACPNAD+ oxidoreductase (A-specific) | 6-methyl-trans-oct-2-enoyl-ACP + proton + Nicotinamide adenine dinucleotide - reduced -> 6-methyl-octanoyl-ACP + Nicotinamide adenine dinucleotide | cytoplasm | 1.3.1.9 | HMPREF9141_RS06840 | -
7-methyl-trans-oct-2-enoyl-ACPNAD+ oxidoreductase (A-specific) | 7-methyl-trans-oct-2-enoyl-ACP + proton + Nicotinamide adenine dinucleotide - reduced -> 7-methyl-octanoyl-ACP + Nicotinamide adenine dinucleotide | cytoplasm | 1.3.1.9 | HMPREF9141_RS06840 | -
enoyl-[acyl-carrier-protein] reductase (NADH) (n-C8:0) | proton + Nicotinamide adenine dinucleotide - reduced + trans-Oct-2-enoyl-[acyl-carrier protein] -> Nicotinamide adenine dinucleotide + Octanoyl-ACP (n-C8:0ACP) | cytoplasm | 1.3.1.9 | HMPREF9141_RS06840 | -
8-methyl-trans-dec-2-enoyl-ACPNAD+ oxidoreductase (A-specific) | 8-methyl-trans-dec-2-enoyl-ACP + proton + Nicotinamide adenine dinucleotide - reduced -> 8-methyl-decanoyl-ACP + Nicotinamide adenine dinucleotide | cytoplasm | 1.3.1.9 | HMPREF9141_RS06840 | -
8-methyl-trans-non-2-enoyl-ACPNAD+ oxidoreductase (A-specific) | 8-methyl-trans-non-2-enoyl-ACP + proton + Nicotinamide adenine dinucleotide - reduced -> 8-methyl-nonanoyl-ACP + Nicotinamide adenine dinucleotide | cytoplasm | 1.3.1.9 | HMPREF9141_RS06840 | -
9-methyl-trans-dec-2-enoyl-ACPNAD+ oxidoreductase (A-specific) | 9-methyl-trans-dec-2-enoyl-ACP + proton + Nicotinamide adenine dinucleotide - reduced -> 9-methyl-decanoyl-ACP + Nicotinamide adenine dinucleotide | cytoplasm | 1.3.1.9 | HMPREF9141_RS06840 | -
Fatty-Acid- Coenzyme A Ligase (Tetradecanoate) | ATP + Coenzyme A + tetradecanoate (n-C14:0) -> AMP + Diphosphate + Tetradecanoyl-CoA (n-C14:0CoA) | cytoplasm | 6.2.1.3 | HMPREF9141_RS05330 or HMPREF9141_RS07415 or HMPREF9141_RS05325 | -
C160 Fatty Acid Activation | ATP + Coenzyme A + Hexadecanoate (n-C16:0) -> AMP + Palmitoyl-CoA (n-C16:0CoA) + Diphosphate | cytoplasm | 6.2.1.3 | HMPREF9141_RS05325 or HMPREF9141_RS07415 or HMPREF9141_RS05330 | -
Fatty-Acid- Coenzyme A Ligase (Hexadecenoate) | ATP + Coenzyme A + Hexadecenoate (n-C16:1) <-> AMP + Hexadecenoyl-CoA (n-C16:1CoA) + Diphosphate | cytoplasm | - | HMPREF9141_RS05325 or HMPREF9141_RS05330 or HMPREF9141_RS07415 | -
C180 Fatty Acid Activation | ATP + Coenzyme A + octadecanoate (n-C18:0) -> AMP + Diphosphate + Stearoyl-CoA (n-C18:0CoA) | cytoplasm | 6.2.1.3 | HMPREF9141_RS05325 or HMPREF9141_RS05330 or HMPREF9141_RS07415 | -
C181 Fatty Acid Activation | ATP + Coenzyme A + octadecenoate (n-C18:1) -> AMP + Octadecenoyl-CoA (n-C18:1CoA) + Diphosphate | cytoplasm | 6.2.1.3 | HMPREF9141_RS05325 or HMPREF9141_RS05330 or HMPREF9141_RS07415 | -
fatty-acid--CoA ligase (ANTEISO15) | ATP + Coenzyme A + Fatty acid (Anteiso-C15:0) <-> fa4coa,Anteiso-C15:0 CoA Anteisopentadecanoyl-CoA + AMP + Diphosphate | cytoplasm | 6.2.1.3 | HMPREF9141_RS05325 or HMPREF9141_RS07415 or HMPREF9141_RS05330 | -
fatty-acid--CoA ligase (ISO14) | ATP + Coenzyme A + Fatty acid (Iso-C14:0) <-> AMP + fa1coa,Iso-C14:0 CoA Isotetradecanoyl-CoA + Diphosphate | cytoplasm | 6.2.1.3 | HMPREF9141_RS05325 or HMPREF9141_RS05330 or HMPREF9141_RS07415 | -
fatty-acid--CoA ligase (ISO15) | ATP + Coenzyme A + Fatty acid (Iso-C15:0) <-> AMP + fa3coa,Iso-C15:0 CoA Isopentadecanoyl-CoA + Diphosphate | cytoplasm | 6.2.1.3 | HMPREF9141_RS05325 or HMPREF9141_RS05330 or HMPREF9141_RS07415 | -
fatty-acid--CoA ligase (ISO16) | ATP + Coenzyme A + Fatty acid (iso-C16:0) <-> AMP + fa6coa,Iso-C16:0 CoA Isohexadecanoyl-CoA + Diphosphate | cytoplasm | 6.2.1.3 | HMPREF9141_RS05330 or HMPREF9141_RS07415 or HMPREF9141_RS05325 | -
b-ketoacyl synthetase (Iso-C17:0) | 17 proton + Isovaleryl-CoA + 6 Malonyl-CoA + 12 Nicotinamide adenine dinucleotide phosphate - reduced -> 6 Carbon dioxide + 7 Coenzyme A + Fatty acid (Iso-C17:0) + 5 Water + 12 Nicotinamide adenine dinucleotide phosphate | cytoplasm | 2.3.1.41 | - | -
fatty-acid--CoA ligase (ISO17) | ATP + Coenzyme A + Fatty acid (Iso-C17:0) <-> AMP + fa11coa, Iso-C17:0 CoA Isoheptadecanoyl-CoA + Diphosphate | cytoplasm | 6.2.1.3 | HMPREF9141_RS07415 or HMPREF9141_RS05330 or HMPREF9141_RS05325 | -
b-ketoacyl synthetase (Anteiso-C17:0) | 2-methylbutanoyl-CoA(4-) + 17 proton + 6 Malonyl-CoA + 12 Nicotinamide adenine dinucleotide phosphate - reduced -> 6 Carbon dioxide + 7 Coenzyme A + Fatty acid (Anteiso-C17:0) + 5 Water + 12 Nicotinamide adenine dinucleotide phosphate | cytoplasm | 2.3.1.41 | - | -
fatty-acid--CoA ligase (ANTEISO17) | ATP + Coenzyme A + Fatty acid (Anteiso-C17:0) <-> fa12coa,Anteiso-C17:0 CoA Anteisoheptadecanoyl-CoA + AMP + Diphosphate | cytoplasm | 6.2.1.3 | HMPREF9141_RS05330 or HMPREF9141_RS07415 or HMPREF9141_RS05325 | -